One subsystem of EMBL GEMs Streptomyces radiopugnans CGMCC 4 3519, a genome-scale metabolic model of Streptomyces radiopugnans CGMCC 4 3519: 3 reactions and 4 genes.
The model file names no subsystems; reactions are grouped by the subsystem or pathway that their identifiers have in BiGG, VMH, KEGG or MetaCyc, so a group may be only a fragment of its pathway.

1. HSDx, EC 1.1.1.3
   L-Homoserine + NAD+ <=> L-Aspartate 4-semialdehyde + H+ + NADH  (cytosol)
   Genes: WP_093661967.1

2. L-allo-Threonine Aldolase, EC 4.1.2.5
   L-Allo-threonine => Acetaldehyde + Glycine  (cytosol)
   Genes: WP_093656760.1 or WP_093657682.1 or WP_093659495.1

3. Threonine aldolase, EC 4.1.2.5
   L-Threonine => Acetaldehyde + Glycine  (cytosol)
   Genes: WP_093656760.1 or WP_093657682.1 or WP_093659495.1

Subsystem: Glycine, serine, alanine, and threonine metabolism